CDP-diacylglycerol biosynthesis in Anaerococcus nagyae

Class: Phospholipid metabolism. Proteins placed by automatic annotation (unreviewed entries).

Sub-pathway: CDP-diacylglycerol from sn-glycerol 3-phosphate
Step 3 of 3: phosphatidate cytidylyltransferase (EC 2.7.7.41). Genes: DXA39_02165 (A0A3E2TJ90)
  a 1,2-diacyl-sn-glycero-3-phosphate + CTP + H(+) = a CDP-1,2-diacyl-sn-glycerol + diphosphate [RHEA:16229]
